Organism: Setaria viridis
Source: MapMan bin assignment (PLAZA 5.0)

Genes assigned to this bin (4):
LOC117841439, LOC117858864, LOC117862550, LOC117864687

MapMan bin: Protein biosynthesis > aminoacyl-tRNA synthetase activities > glutamate-tRNA ligase
Identifier: 17.2.7
Parent bin: Protein biosynthesis > aminoacyl-tRNA synthetase activities
